Organism: Rattus norvegicus (translated from human by orthology)

Regulation collected from pathway and interaction resources:
Mastl activates [this gene product] [PhosphoSite, REACH, Reactome, SIGNOR, Sparser; PMID 21164014, 26872783, 32085646, 33758202, 33842550]
Mast3 acts on [this gene product] [PhosphoSite, REACH, Sparser; PMID 28167675, 21904525, 30449657, 33842550]
Signalling regulators without a cited paper, each acts on [this gene product]: Prkaca [PhosphoSite, iPTMnet]; Prkg1 [PhosphoSite]
Phosphorylation at Ser62 by Mastl [PhosphoSite, REACH, Reactome, SIGNOR, Sparser; PMID 21164014, 26872783, 32085646, 33758202, 33842550]; Mast3 [PhosphoSite, REACH, Sparser; PMID 21904525, 28167675, 30449657, 33842550]
Phosphorylation at Ser104 by Prkaca [PhosphoSite]; Prkg1 [PhosphoSite]
Binding partners, no direction known: Ikbkg [InnateDB, Lit-BM-17; PMID 20098747]

Target: Arpp19
Identifier: Q712U5
Protein name: cAMP-regulated phosphoprotein 19